16bestgem Pylaiella littoralis: L-homoserine biosynthesis
Organism: Pylaiella littoralis
3 reactions and 7 genes.

1. L-Aspartate-4-semialdehyde:NADP+ oxidoreductase (phosphorylating) (ASPARTATE-SEMIALDEHYDE-DEHYDROGENASE-RXN)
   L-aspartate 4-semialdehyde + phosphate + NADP+ <=> L-aspartyl-4-phosphate + NADPH + H+  (cytosol)
   Genes: P_littoralis_Contig624_30_2

2. ATP:L-aspartate 4-phosphotransferase (ASPARTATEKIN-RXN)
   L-aspartate + ATP => L-aspartyl-4-phosphate + ADP  (cytosol)
   Genes: (P_littoralis_Contig201_80_3) or (P_littoralis_Contig376_36_3) or (P_littoralis_Contig21_51_1 and P_littoralis_Contig90_93_1)

3. L-Homoserine:NAD+ oxidoreductase (HOMOSERDEHYDROG-RXN)
   L-aspartate 4-semialdehyde + NAD(P)H + H+ => L-homoserine + NAD(P)+  (cytosol)
   Genes: (P_littoralis_Contig21_51_1 and P_littoralis_Contig90_93_1) or (P_littoralis_Contig376_36_3) or (P_littoralis_Contig133_111_1) or (P_littoralis_Contig90_93_1) or (P_littoralis_Contig21_51_1) or (P_littoralis_Contig1455_6_1)